A KEGG organism pathway
Organism: Serratia nevei (Prokaryotes > Bacteria > Enterobacteria > Serratia)
The steps and any description are KEGG's general ones. This genome's genes are matched to them by orthology.

## Reactions
  3-Oxo-OPC8-CoA => OPC6-CoA. OPC6-CoA + Acetyl-CoA <=> CoA + 3-Oxo-OPC8-CoA (R07891, EC 2.3.1.16). Catalysed by acetyl-CoA acyltransferase: fadA (OI978_05300), fadI (OI978_15015).
  3-Oxo-OPC6-CoA => OPC4-CoA. OPC4-CoA + Acetyl-CoA <=> CoA + 3-Oxo-OPC6-CoA (R07895, EC 2.3.1.16). Catalysed by acetyl-CoA acyltransferase: fadA, fadI.
  3-Oxo-OPC4-CoA => (+)-7-Isojasmonic acid CoA. (+)-7-Isojasmonic acid CoA + Acetyl-CoA <=> CoA + 3-Oxo-OPC4-CoA (R07899, EC 2.3.1.16). Catalysed by acetyl-CoA acyltransferase: fadA, fadI.
  Phosphatidylcholine => (9Z,12Z,15Z)-Octadecatrienoic acid. Phosphatidylcholine + H2O <=> 1-Acyl-sn-glycero-3-phosphocholine + (9Z,12Z,15Z)-Octadecatrienoic acid (R07859, EC 3.1.1.4). Catalysed by phospholipase A1/A2: pldA (OI978_05620).
  Phosphatidylcholine => (9Z,12Z,15Z)-Octadecatrienoic acid. Phosphatidylcholine + H2O <=> 2-Acyl-sn-glycero-3-phosphocholine + (9Z,12Z,15Z)-Octadecatrienoic acid (R07860, EC 3.1.1.32). Catalysed by phospholipase A1/A2: pldA; cGAMP-activated phospholipase: OI978_11665.

The pathway described above: alpha-Linolenic acid metabolism - Serratia nevei
KEGG pathway snev00592
Class: Metabolism > Lipid metabolism
